L-tryptophan biosynthesis in Micromonospora halophytica

Class: Amino-acid biosynthesis. Proteins placed by automatic annotation (unreviewed entries).

Sub-pathway: L-tryptophan from chorismate
Step 1 of 5: anthranilate synthase (EC 4.1.3.27). Genes: trpE (GA0070560_102106, A0A1C5GUU9)
  chorismate + L-glutamine = anthranilate + pyruvate + L-glutamate + H(+) [RHEA:21732]
Step 2 of 5: anthranilate phosphoribosyltransferase (EC 2.4.2.18). Genes: trpD (GA0070560_102264, A0A1C5GX85)
  N-(5-phospho-beta-D-ribosyl)anthranilate + diphosphate = 5-phospho-alpha-D-ribose 1-diphosphate + anthranilate [RHEA:11768]
Step 4 of 5: indole-3-glycerol-phosphate synthase (EC 4.1.1.48). Genes: trpC (GA0070560_102103, A0A1C5GU72)
  1-(2-carboxyphenylamino)-1-deoxy-D-ribulose 5-phosphate + H(+) = (1S,2R)-1-C-(indol-3-yl)glycerol 3-phosphate + CO2 + H2O [RHEA:23476]
Step 5 of 5: tryptophan synthase (EC 4.2.1.20). Genes: trpA (GA0070560_102101, A0A1C5GU67), trpB (GA0070560_102102, A0A1C5GU90)
  (1S,2R)-1-C-(indol-3-yl)glycerol 3-phosphate + L-serine = D-glyceraldehyde 3-phosphate + L-tryptophan + H2O [RHEA:10532]
